Clusters of the STRING functional association network
Organism: Arabidopsis thaliana

Mixed, incl. Ligand-gated ion channel, and Mechanosensitive ion channel: ROPGEF3, F12F1.17, F2K11.19, VAD1, MSL8, GLR2.1, AGL29, RBOHC, GLP5A, F14M13, MCA2, MSL2, T25N20.5, CPK32, MSL9, GLR3.6, GLR3.4, MCA1, MSL3, BHLH54, GLR1.4, SOT4, CNGC5, MSL1, GLR3.2, CNGC4, TPC1, GLR3.3, RBOHH, CNGC8, CNGC19, CNGC18, MSL5, MSL4, MSL10, RBOHJ, GLR1.1, CNGC7, FIP1-2, CNGC11, CNGC16, GLR3.5, OSCA1, F15K9.2
Mechanosensitive ion channel, and Calcium channel activity: F12F1.17, F2K11.19, VAD1, MSL8, GLR2.1, GLP5A, F14M13, MCA2, MSL2, MSL9, GLR3.6, GLR3.4, MCA1, MSL3, SOT4, CNGC5, MSL1, GLR3.2, CNGC4, TPC1, GLR3.3, CNGC19, MSL5, MSL4, MSL10, GLR1.1, FIP1-2, CNGC11, GLR3.5, OSCA1, F15K9.2
Mechanosensitive ion channel, and Receptor family ligand binding region: F12F1.17, F2K11.19, MSL8, GLR2.1, MCA2, MSL2, MSL9, GLR3.6, GLR3.4, MCA1, MSL3, SOT4, CNGC5, MSL1, GLR3.2, CNGC4, GLR3.3, CNGC19, MSL5, MSL4, MSL10, GLR1.1, CNGC11, GLR3.5, OSCA1
Receptor family ligand binding region, and Ligand-gated cation channel activity: F12F1.17, GLR2.1, GLR3.6, GLR3.4, CNGC5, GLR3.2, CNGC4, GLR3.3, CNGC19, GLR1.1, GLR3.5
Receptor family ligand binding region: GLR2.1, GLR3.4, CNGC5, GLR3.2, GLR1.1, GLR3.5
Induced systemic resistance, jasmonic acid mediated signaling pathway, and Ligand-gated cation channel activity: F12F1.17, GLR3.6, CNGC4, GLR3.3, CNGC19
Prp19 complex, and mRNA Splicing - Major Pathway: AT4G01023, MCL19.3, F16B3.34, T10O24.21, B3H6J5_ARATH, T22H22.4, F4ICW3_ARATH, F4J390_ARATH, K16L22.5, MRB17.2, CUV, PRP19B, SMP2, F7J7.50, F4I1.1, SKIP, F3I3.40, CDC5, ATE1, Q0WSU0_ARATH, F4I1.13, PRL2, PRL1, CYP57, TGH, Q8GYC9_ARATH, EMB2765, T5J8.1, ESP3, F14G9.10, MOS4, PRP19A, T18F15.6, F5M6.12, CYP65, F21E1.130, F6I1.17, EMB2769, T32B20.g, MAC5A, Q9LS97_ARATH, F16L2_160, T12H1.3, F10O3.3, F23A5.29, F13I12.170, F27O10.8, SMP1-2, CYP18-2, F11A3.12, F22D22.20, PRP8A, T22A6.260, F3I3.20, BRR2A, T28I24.14, F12A24.4, F16P2.19, MAC5B
Mechanosensitive ion channel, and MCAfunc domain: MSL8, MCA2, MSL2, MSL9, MCA1, MSL3, SOT4, MSL1, MSL5, MSL4, MSL10, OSCA1
Mechanosensitive ion channel, and MCAfunc domain: MSL8, MCA2, MSL2, MSL1, MSL10, OSCA1
Prp19 complex, and mRNA Splicing - Major Pathway: AT4G01023, MCL19.3, F16B3.34, T10O24.21, B3H6J5_ARATH, T22H22.4, F4ICW3_ARATH, F4J390_ARATH, K16L22.5, MRB17.2, CUV, PRP19B, SMP2, F7J7.50, F4I1.1, SKIP, CDC5, ATE1, Q0WSU0_ARATH, F4I1.13, PRL2, PRL1, CYP57, Q8GYC9_ARATH, EMB2765, ESP3, F14G9.10, MOS4, PRP19A, F5M6.12, F21E1.130, EMB2769, T32B20.g, MAC5A, Q9LS97_ARATH, F16L2_160, F10O3.3, F23A5.29, F13I12.170, SMP1-2, CYP18-2, F22D22.20, PRP8A, T22A6.260, BRR2A, T28I24.14, F12A24.4, F16P2.19, MAC5B
Mixed, incl. VASt domain, and Voltage-dependent channel domain superfamily: VAD1, GLP5A, F14M13, TPC1, FIP1-2, F15K9.2
Mixed, incl. Prp19 complex, and Cyclophilin-type peptidyl-prolyl cis-trans isomerase, cyclophilin A-like: AT4G01023, MCL19.3, F16B3.34, T10O24.21, B3H6J5_ARATH, F4ICW3_ARATH, F4J390_ARATH, K16L22.5, PRP19B, F7J7.50, SKIP, CDC5, ATE1, PRL2, PRL1, CYP57, Q8GYC9_ARATH, EMB2765, ESP3, F14G9.10, MOS4, PRP19A, F5M6.12, EMB2769, T32B20.g, MAC5A, Q9LS97_ARATH, F23A5.29, F13I12.170, CYP18-2, PRP8A, T22A6.260, BRR2A, T28I24.14, MAC5B
Mixed, incl. NADPH oxidase Respiratory burst, and cGMP: ROPGEF3, AGL29, RBOHC, T25N20.5, CPK32, BHLH54, GLR1.4, RBOHH, CNGC8, CNGC18, RBOHJ, CNGC7, CNGC16
NADPH oxidase Respiratory burst, and PRONE domain: ROPGEF3, RBOHC, BHLH54, RBOHH, RBOHJ, CNGC7
Prp19 complex, and Cwf19-like protein: MCL19.3, F16B3.34, F4J390_ARATH, K16L22.5, PRP19B, F7J7.50, SKIP, CDC5, ATE1, PRL2, PRL1, Q8GYC9_ARATH, EMB2765, F14G9.10, MOS4, PRP19A, EMB2769, T32B20.g, MAC5A, Q9LS97_ARATH, CYP18-2, T22A6.260, MAC5B
Prp19 complex, and AAA domain: F16B3.34, K16L22.5, PRP19B, F7J7.50, SKIP, CDC5, ATE1, PRL2, PRL1, EMB2765, MOS4, PRP19A, EMB2769, T32B20.g, MAC5A, Q9LS97_ARATH
Mixed, incl. ATPase family AAA domain-containing protein ATAD2-like, and Beta-galactosidase jelly roll domain: T20M3.19, MPC2, MPF21.15, BGAL15, MQP17.2
Mixed, incl. Nitrate transmembrane transport, and Ammonia transport: NLP8, GRXC13, NRT2.1, NIA2, NIA1, AMT1-1, CLC-A, NPF6.3, Q1G385_ARATH, DOF3.4, NIR1, TGA4, TGA1, Q84MC3_ARATH, NLP7, NPF7.2, DOF5.4, WNK7, NLP6, NPF2.13, HHO2, NRG2, NRT3.1, K19M22.10, NRT2.3, NRT2.4, LBD37, HHO3, HRS1, NPF2.12, NRT2.2, NRT2.5, AFB3, HHO1, TCP20, NPF6.4, NRT2.6, T5P19_180, GRXC14, NRT2.7, NPF2.7, AMT2, NRT3.2, ANR1, AMT1-3, LBD39, NPF6.2, T1N24.8, AMT1-2, GLB1
Mixed, incl. Nitrate transmembrane transport, and Ammonia transport: NLP8, GRXC13, NRT2.1, NIA2, NIA1, AMT1-1, CLC-A, NPF6.3, Q1G385_ARATH, DOF3.4, NIR1, TGA4, TGA1, NLP7, NPF7.2, DOF5.4, NLP6, NPF2.13, NRG2, NRT3.1, NRT2.3, NRT2.4, LBD37, HRS1, NPF2.12, NRT2.2, NRT2.5, AFB3, HHO1, TCP20, NPF6.4, NRT2.6, GRXC14, NRT2.7, NPF2.7, AMT2, NRT3.2, ANR1, AMT1-3, LBD39, NPF6.2, AMT1-2, GLB1
Nitrate assimilation, and Ammonia transport: NRT2.1, NIA2, NIA1, AMT1-1, CLC-A, NPF6.3, Q1G385_ARATH, NIR1, NPF7.2, NPF2.13, NRT3.1, NRT2.4, NPF2.12, NRT2.2, NRT2.5, NRT2.6, NRT2.7, NPF2.7, AMT2, AMT1-3, NPF6.2, AMT1-2, GLB1
Nitrate assimilation: NRT2.1, NIA2, NIA1, CLC-A, NPF6.3, Q1G385_ARATH, NIR1, NPF7.2, NPF2.13, NRT3.1, NRT2.4, NPF2.12, NRT2.2, NRT2.5, NRT2.7, AMT2, NPF6.2
Nitrate transporter, and Herbicide resistance: NRT2.1, NIA2, NIA1, NPF6.3, Q1G385_ARATH, NIR1, NPF2.13, NRT3.1, NRT2.4, NRT2.2, NRT2.5, AMT2
Nitrate reductase NADH dependent, and Nitrate transporter: NRT2.1, NIA2, NIA1, NIR1, NRT3.1, NRT2.2
Pre-mRNA-splicing factor 19, and Spliceosomal conformational changes to generate catalytic conformation: ATE1, EMB2765, PRP19A, T32B20.g, Q9LS97_ARATH
Mixed, incl. Protein NLP, and Cellular response to nitrate: NLP8, DOF3.4, TGA4, NLP7, DOF5.4, NLP6, NRG2, LBD37, HRS1, AFB3, HHO1, TCP20, ANR1, LBD39
Protein NLP, and Cellular response to nitrate: NLP7, NLP6, NRG2, LBD37, TCP20, ANR1
Mixed, incl. Myb family transcription factor HRS1-like, and HPP family: Q84MC3_ARATH, WNK7, HHO2, K19M22.10, HHO3, T5P19_180, T1N24.8
Terpenoid transport, and Proton-dependent oligopeptide transporter family: NPF5.5, NPF7.1, ABCG31, GDPDL1, ABCG25, NPF4.6, SWEET7, NPF1.1, NPF4.5, ABCG22, NPF2.10, NPF2.14, DTX50, NPF4.1, NPF6.1, NPF2.5, NPF2.2, ABCG16, NPF5.7, ABCG40, SWEET14, LECRK32
Terpenoid transport, and Glucosinolate transport: ABCG31, ABCG25, NPF4.6, ABCG22, NPF2.10, DTX50, NPF4.1, ABCG16, ABCG40, SWEET14
Abscisic acid transport: ABCG25, NPF4.6, ABCG22, DTX50, ABCG40
POT family, and SWEET sugar transporter: NPF5.5, NPF7.1, SWEET7, NPF1.1, NPF2.14, NPF6.1, NPF2.2, LECRK32
Mixed, incl. Aminoglycoside phosphotransferase, and Low-affinity nitrate transmembrane transporter activity: F6P23.2, NPF1.2, F3F9.18, F9E10.31, LSH9
Mixed, incl. Phosphate ion transport, and Organic anion transporters: PHL13, T1M15.190, PHT1-3, SPX2, F6N23.29, CSP1, GPL2, IPS1, RNS1, F16M19.18, PHT2-1, PHT1-7, RH39, SPX3, ANTR4, PHO1-H10, MPT1, ANTR3, PVA13, PHL1, PHT4;4, PHT1-5, SPX1, PHO1, UBC24, PHT1-1, PHO1-H1, F7H19.170, PHL6, PAP26, PHR1, PHT1-2, PHT1-4, MYB62, K5J14.9, ANTR5, WRKY75, PHT1-9, WRKY45, PHT1-8, T26M18.20, WRKY42, UGT86A2, PHT1-6
Phosphate ion transport, and Organic anion transporters: T1M15.190, PHT1-3, SPX2, F6N23.29, GPL2, IPS1, RNS1, F16M19.18, PHT2-1, PHT1-7, SPX3, ANTR4, PHO1-H10, MPT1, ANTR3, PHL1, PHT4;4, PHT1-5, SPX1, PHO1, UBC24, PHT1-1, PHO1-H1, F7H19.170, PAP26, PHR1, PHT1-2, PHT1-4, MYB62, ANTR5, WRKY75, PHT1-9, WRKY45, PHT1-8, T26M18.20, PHT1-6
Mixed, incl. Inorganic phosphate transmembrane transporter activity, and SPX domain: PHT1-3, SPX2, F6N23.29, GPL2, IPS1, RNS1, F16M19.18, PHT2-1, PHT1-7, ANTR4, MPT1, ANTR3, PHL1, PHT4;4, PHT1-5, SPX1, PHO1, UBC24, PHT1-1, PHO1-H1, PAP26, PHR1, PHT1-2, PHT1-4, MYB62, ANTR5, WRKY75, PHT1-9, WRKY45, PHT1-8, PHT1-6
Inorganic phosphate transmembrane transporter activity, and SPX domain: PHT1-3, SPX2, IPS1, RNS1, PHT2-1, PHT1-7, ANTR4, MPT1, ANTR3, PHL1, PHT4;4, PHT1-5, SPX1, PHO1, UBC24, PHT1-1, PHO1-H1, PHR1, PHT1-4, MYB62, ANTR5, WRKY75, PHT1-9, WRKY45, PHT1-8, PHT1-6
Mixed, incl. Phosphate transport, and SPX domain-containing protein: SPX2, IPS1, RNS1, PHT1-7, PHL1, SPX1, PHO1, UBC24, PHT1-1, PHO1-H1, PHR1, MYB62, WRKY75, PHT1-9, WRKY45, PHT1-8
Mixed, incl. SPX domain-containing protein, and Arsenate ion transmembrane transport: SPX2, IPS1, RNS1, PHL1, SPX1, PHO1, UBC24, PHT1-1, PHR1, PHT1-9, PHT1-8
Mixed, incl. Sulfate ion homeostasis, and Regulation of phosphate transport: IPS1, SPX1, PHO1, UBC24, PHT1-1, PHR1
Prp19 complex: PRP19B, CDC5, PRL1, MOS4, EMB2769
